Organism: Oropetium thomaeum
Source: MapMan bin assignment (PLAZA 5.0)

Genes assigned to this bin (9):
Ot_Chr5_g03033 Ot_Chr1_g21110 Ot_Chr9_g23149 Ot_Chr3_g07154 Ot_Chr6_g01490 Ot_Chr10_g16869 Ot_Chr2_g15632 Ot_Chr1_g21132 Ot_Un1_g16446

MapMan bin: RNA biosynthesis > transcriptional regulation > MYB  transcription factor superfamily > transcription factor (REVEILLE)
Identifier: 15.5.2.4
Parent bin: RNA biosynthesis > transcriptional regulation > MYB  transcription factor superfamily
